A KEGG organism pathway
Organism: Drosophila melanogaster (fruit fly) (Eukaryotes > Animals > Insects > Diptera)
Derived from the reference map by orthology, which does not show that the pathway is active here.

Reaction sequence 1
Step 1: 2,22,25-Trideoxyecdysone <=> 2,22-Dideoxyecdysone (R08133, EC 1.14.-.-). Catalysed by ecdysteroid 25-hydroxylase: phtm (Dmel_CG6578).
Step 2: 2,22-Dideoxyecdysone => 2-Deoxyecdysone. 2,22-Dideoxyecdysone + Oxygen + 2 Reduced adrenal ferredoxin + 2 H+ <=> 2-Deoxyecdysone + 2 Oxidized adrenal ferredoxin + H2O (R08134, EC 1.14.15.44). Catalysed by 3-dehydro-2,22-dideoxyecdysone 22-hydroxylase: dib (Dmel_CG12028).
Step 3: 2-Deoxyecdysone <=> Ecdysone (R08135, EC 1.14.-.-). Catalysed by ecdysteroid 2-hydroxylase: sad (Dmel_CG14728).
Step 4: Ecdysone => 20-Hydroxyecdysone. Ecdysone + Reduced acceptor + Oxygen <=> 20-Hydroxyecdysone + Acceptor + H2O (R02374, EC 1.14.99.22). Catalysed by ecdysone 20-monooxygenase: shd (Dmel_CG13478).

Reaction sequence 2 (genes listed for only part of it)
Step 1: trans,trans-Farnesyl diphosphate => (2E,6E)-Farnesol. trans,trans-Farnesyl diphosphate + 2 H2O <=> (2E,6E)-Farnesol + 2 Orthophosphate (R08144, EC 3.1.3.-). Catalysed by farnesyl diphosphate phosphatase: CG10352 (Dmel_CG10352), CG15739 (Dmel_CG15739), CG2680 (Dmel_CG2680).
Step 2: (2E,6E)-Farnesol => 2-trans,6-trans-Farnesal. (2E,6E)-Farnesol + NADP+ <=> 2-trans,6-trans-Farnesal + NADPH + H+ (R03264, EC 1.1.1.216). Catalysed by NADP+-dependent farnesol dehydrogenase: CG10962 (Dmel_CG10962), Antdh (Dmel_CG1386), CG3301 (Dmel_CG3301), CG40485 (Dmel_CG40485), CG40486 (Dmel_CG40486), CG8757 (Dmel_CG8757), CG9150 (Dmel_CG9150), CG9360 (Dmel_CG9360).
Step 3: 2-trans,6-trans-Farnesal => Farnesoic acid. 2-trans,6-trans-Farnesal + NAD+ + H2O <=> Farnesoic acid + NADH + H+ (R08146, EC 1.2.1.3). Catalysed by aldehyde dehydrogenase (NAD+): CG31075 (Dmel_CG31075), Aldh (Dmel_CG3752).
Step 4: Farnesoic acid => Methyl farnesoate. Farnesoic acid + S-Adenosyl-L-methionine <=> Methyl farnesoate + S-Adenosyl-L-homocysteine (R08147, EC 2.1.1.325). Catalysed by juvenile hormone-III synthase: jhamt (Dmel_CG17330).
Step 5: Methyl farnesoate => Juvenile hormone III. Reaction R08148. No gene is listed for this step.
Step 6: From the product of step 3: Farnesoic acid => Juvenile hormone III acid. Reaction R10925. No gene is listed for this step.
Step 7: Juvenile hormone III acid => Juvenile hormone III. Juvenile hormone III acid + S-Adenosyl-L-methionine <=> Juvenile hormone III + S-Adenosyl-L-homocysteine (R08151, EC 2.1.1.325). Catalysed by juvenile hormone-III synthase: jhamt.

Further reactions
* Juvenile hormone III => Juvenile hormone III acid. Juvenile hormone III + H2O <=> Juvenile hormone III acid + Methanol (R08149, EC 3.1.1.59). Catalysed by juvenile-hormone esterase: Jhe (Dmel_CG8425).
* Juvenile hormone III acid => (10S)-Juvenile hormone III acid diol. Juvenile hormone III acid + H2O <=> (10S)-Juvenile hormone III acid diol (R08152). Catalysed by juvenile hormone epoxide hydrolase: Jheh1 (Dmel_CG15101), Jheh2 (Dmel_CG15102), Jheh3 (Dmel_CG15106).
* Juvenile hormone III => (10S)-Juvenile hormone III diol. Juvenile hormone III + H2O <=> (10S)-Juvenile hormone III diol (R08153). Catalysed by juvenile hormone epoxide hydrolase: Jheh1, Jheh2, Jheh3.
* (10S)-Juvenile hormone III diol => (10S)-Juvenile hormone III acid diol. (10S)-Juvenile hormone III diol + H2O <=> (10S)-Juvenile hormone III acid diol + Methanol (R08150, EC 3.1.1.59). Catalysed by juvenile-hormone esterase: Jhe.
* Ecdysone => 3-Dehydroecdysone. Ecdysone + Oxygen <=> 3-Dehydroecdysone + Hydrogen peroxide (R02373, EC 1.1.3.16). Catalysed by ecdysone oxidase: Eo (Dmel_CG9504).
* 20-Hydroxyecdysone <=> 20,26-Dihydroxyecdysone (R08143, EC 1.14.-.-). Catalysed by 26-hydroxylase: Cyp18a1 (Dmel_CG6816).
* Cholesterol => 7-Dehydrocholesterol. Cholesterol + Oxygen + NADH + H+ <=> 7-Dehydrocholesterol + NAD+ + 2 H2O (R11007, EC 1.14.19.21). Catalysed by cholesterol 7-desaturase: nvd (Dmel_CG40050).
* 7-Dehydrocholesterol <=> 14alpha-Hydroxy-5beta-cholest-7-ene-3,6-dione (R08132). Catalysed by cytochrome P450 family 307 subfamily A: spo (Dmel_CG10594), spok (Dmel_CG41624).
* 14alpha-Hydroxy-5beta-cholest-7-ene-3,6-dione <=> 2,22-Dideoxy-3-dehydroecdysone (R08136, EC 1.14.-.-). Catalysed by ecdysteroid 25-hydroxylase: phtm.
* 2,22-Dideoxy-3-dehydroecdysone => 3-Dehydro-2-deoxyecdysone. 2,22-Dideoxy-3-dehydroecdysone + Oxygen + 2 Reduced adrenal ferredoxin + 2 H+ <=> 3-Dehydro-2-deoxyecdysone + 2 Oxidized adrenal ferredoxin + H2O (R08138, EC 1.14.15.44). Catalysed by 3-dehydro-2,22-dideoxyecdysone 22-hydroxylase: dib.
* 3-Dehydro-2-deoxyecdysone <=> 3-Dehydroecdysone (R08139, EC 1.14.-.-). Catalysed by ecdysteroid 2-hydroxylase: sad.
* Cholesterol => 7-Dehydrocholesterol. Cholesterol + Oxygen + NADPH + H+ <=> 7-Dehydrocholesterol + NADP+ + 2 H2O (R11008, EC 1.14.19.21). Catalysed by cholesterol 7-desaturase: nvd.

The pathway described above: Insect hormone biosynthesis - Drosophila melanogaster (fruit fly)
KEGG pathway dme00981
Class: Metabolism > Metabolism of terpenoids and polyketides

Modules complete in this genome
* Molting hormone biosynthesis, insects, 2,22,25-trideoxyecdysone => ecdysone => 20-hydroxyecdysone (M01013)
